MapMan bin: DNA damage response > homologous recombination repair (HR) > BRCA1-BARD1 DNA-damage response heterodimer
Species: Allium sativum
Database: MapMan bin assignment (PLAZA 5.0)
Identifier: 14.3.1
Parent bin: DNA damage response > homologous recombination repair (HR)
Child terms with annotated genes: DNA damage response > homologous recombination repair (HR) > BRCA1-BARD1 DNA-damage response heterodimer > component BRCA1/BARD1 (5)

DNA damage response > homologous recombination repair (HR) > BRCA1-BARD1 DNA-damage response heterodimer > component BRCA1/BARD1 (5):
Asa3G03511, Asa3G03515, Asa1G01448, Asa7G02122, Asa3G03512
